L-serine biosynthesis in Pontivivens ytuae

Class: Amino-acid biosynthesis. Proteins placed by automatic annotation (unreviewed entries).

Sub-pathway: L-serine from 3-phospho-D-glycerate
Step 1 of 3: phosphoglycerate dehydrogenase (EC 1.1.1.95). Genes: I0K15_20015 (A0A7S9LRX9)
  (2R)-3-phosphoglycerate + NAD(+) = 3-phosphooxypyruvate + NADH + H(+) [RHEA:12641]
Step 2 of 3: phosphoserine transaminase (EC 2.6.1.52). Genes: I0K15_20020 (A0A7S9LRS1)
  O-phospho-L-serine + 2-oxoglutarate = 3-phosphooxypyruvate + L-glutamate [RHEA:14329]
  4-(phosphooxy)-L-threonine + 2-oxoglutarate = (R)-3-hydroxy-2-oxo-4-phosphooxybutanoate + L-glutamate [RHEA:16573]
Step 3 of 3: phosphoserine phosphatase (EC 3.1.3.3). Genes: serB (I0K15_16475, A0A7S9LQX9)
  O-phospho-D-serine + H2O = D-serine + phosphate [RHEA:24873]
  O-phospho-L-serine + H2O = L-serine + phosphate [RHEA:21208]
